A KEGG organism pathway
Organism: Cupriavidus pauculus (Prokaryotes > Bacteria > Betaproteobacteria > Cupriavidus)
Derived from the reference map by orthology, which does not show that the pathway is active here.

## Reactions
  D-Glucose 1-phosphate => dTDP-glucose. dTTP + D-Glucose 1-phosphate <=> Diphosphate + dTDP-glucose (R02328, EC 2.7.7.24). Catalysed by glucose-1-phosphate thymidylyltransferase: rfbA (EHF44_09230).
  dTDP-glucose => dTDP-4-oxo-6-deoxy-D-glucose. dTDP-glucose <=> dTDP-4-oxo-6-deoxy-D-glucose + H2O (R06513, EC 4.2.1.46). Catalysed by dTDP-glucose 4,6-dehydratase: rfbB (EHF44_09220).

## Compounds on the reference map, across all species
D-Glucose 1-phosphate; dTDP-glucose; dTDP-4-amino-4,6-dideoxy-D-glucose; Acarbose; dTDP-4-oxo-6-deoxy-D-glucose; Validamycin A; 2-epi-5-epi-Valiolone; 2-epi-5-epi-Valiolone 7-phosphate; 5-epi-Valiolone 7-phosphate; 5-epi-Valiolone; 2-Keto-5-epi-valiolone; Valienone; Valienone 7-phosphate; Salbostatin; Cetoniacytone A; Validoxylamine A; alpha-D-Sedoheptulopyranose 7-phosphate; Acarbose 7IV-phosphate; 5-epi-Valiolol 7-phosphate; 1-epi-Valienol 7-phosphate; 1,7-Diphospho-1-epi-valienol; NDP-1-epi-valienol 7-phosphate; dTDP-acarviose-7-phosphate; 1-epi-Valienol 1-phosphate; NDP-1-epi-valienol; Salbostatin 6'-phosphate; Validamine 7-phosphate; Validone 7-phosphate; Validoxylamine A 7'-phosphate; 2-Amino-5-epi-valiolone; 2-Aminovalienone; Cetoniacytone B; Validamycin B; Valienol 1-phosphate; GDP-valienol; Valienol 7-phosphate

This pathway is Acarbose and validamycin biosynthesis - Cupriavidus pauculus.
KEGG pathway cpau00525
Class: Metabolism > Biosynthesis of other secondary metabolites

## Related pathways
  Pentose phosphate pathway; Amino sugar and nucleotide sugar metabolism
